Pectin degradation in Rhamnella rubrinervis

Class: Glycan metabolism. Proteins placed by automatic annotation (unreviewed entries).

Sub-pathway: 2-dehydro-3-deoxy-D-gluconate from pectin
Step 1 of 5: pectinesterase (EC 3.1.1.11). Genes: FNV43_RR24235 (A0A8K0DQ63), FNV43_RR25421 (A0A8K0DSE6), FNV43_RR23567 (A0A8K0DSJ2), FNV43_RR24317 (A0A8K0DST7), FNV43_RR23568 (A0A8K0DTL0), FNV43_RR23566 (A0A8K0DYS2), FNV43_RR18011 (A0A8K0E2V5), FNV43_RR18026 (A0A8K0E2W4), FNV43_RR18857 (A0A8K0E4I6), FNV43_RR18287 (A0A8K0E5J3), FNV43_RR26886 (A0A8K0GK27), FNV43_RR23924 (A0A8K0GKQ3), FNV43_RR24236 (A0A8K0GNX1), FNV43_RR23664 (A0A8K0GPD6), FNV43_RR25422 (A0A8K0GQ30), FNV43_RR18015 (A0A8K0GSH2), FNV43_RR18030 (A0A8K0GSH7), FNV43_RR23695 (A0A8K0GTL9), FNV43_RR18031 (A0A8K0GW54), FNV43_RR18028 (A0A8K0GXZ7), FNV43_RR15690 (A0A8K0GYD2), FNV43_RR16879 (A0A8K0GZM1), FNV43_RR13182 (A0A8K0H0N6), FNV43_RR14489 (A0A8K0H2X5), FNV43_RR14768 (A0A8K0H3L2), FNV43_RR12406 (A0A8K0H7A0), FNV43_RR12405 (A0A8K0H889), FNV43_RR09046 (A0A8K0HAK1), FNV43_RR07777 (A0A8K0HFC7), FNV43_RR08048 (A0A8K0HFS8), FNV43_RR08049 (A0A8K0HH26), FNV43_RR07776 (A0A8K0HH68), FNV43_RR03768 (A0A8K0HKL6), FNV43_RR01101 (A0A8K0HP10), FNV43_RR02335 (A0A8K0HRG2), FNV43_RR11511 (A0A8K0MHT1), FNV43_RR12409 (A0A8K0MI90), FNV43_RR12410 (A0A8K0MIV1), FNV43_RR05000 (A0A8K0MQA2), FNV43_RR05001 (A0A8K0MQT8), FNV43_RR05691 (A0A8K0MRG6), FNV43_RR00911 (A0A8K0MRK7), FNV43_RR01015 (A0A8K0MSY0)
  [(1->4)-alpha-D-galacturonosyl methyl ester](n) + n H2O = [(1->4)-alpha-D-galacturonosyl](n) + n methanol + n H(+) [RHEA:22380]

Not placed at a step:
Other members. Genes: FNV43_RR26145 (A0A8K0DNI3), FNV43_RR25164 (A0A8K0DP64), FNV43_RR24892 (A0A8K0DTG3), FNV43_RR20323 (A0A8K0DU71), FNV43_RR20537 (A0A8K0DW43), FNV43_RR19515 (A0A8K0DWY6), FNV43_RR23112 (A0A8K0DYB6), FNV43_RR20879 (A0A8K0E165), FNV43_RR20880 (A0A8K0E204), FNV43_RR15716 (A0A8K0E3Y7), FNV43_RR15958 (A0A8K0EDD9), FNV43_RR25872 (A0A8K0GJ40), FNV43_RR22809 (A0A8K0GNJ2), FNV43_RR25066 (A0A8K0GRA5), FNV43_RR21180 (A0A8K0GV73), FNV43_RR21407 (A0A8K0GVC5), FNV43_RR18029 (A0A8K0GVV3), FNV43_RR18286 (A0A8K0GWC1), FNV43_RR12408 (A0A8K0H7X0), FNV43_RR05186 (A0A8K0HNH0), FNV43_RR02280 (A0A8K0HR69), FNV43_RR14224 (A0A8K0MG48), FNV43_RR14448 (A0A8K0MGD0), FNV43_RR07843 (A0A8K0MMQ9)
